EMBL GEMs Streptomyces pathocidini NRRL B 24287: Fructose and mannose metabolism
Organism: Streptomyces pathocidini NRRL B 24287
3 reactions and 5 genes.
The model file names no subsystems; reactions are grouped by the subsystem or pathway that their identifiers have in BiGG, VMH, KEGG or MetaCyc, so a group may be only a fragment of its pathway.

reaction | equation | compartment | EC | gene rule | PMID
FBA2: D Fructose 1 phosphate D glyceraldehyde 3 phosphate lyase | D-Fructose 1-phosphate <=> Dihydroxyacetone phosphate + D-Glyceraldehyde | cytosol | 4.1.2.13 | WP_055474269.1 | -
MAN1PT: Mannose 1 phosphate guanylyltransferase | GTP + H+ + D-Mannose 1-phosphate => GDP-D-mannose + Diphosphate | cytosol | 2.7.7.13 | WP_055471010.1 or WP_055471076.1 or WP_055471702.1 | -
SBTD_D2: D sorbitol dehydrogenase  D fructose producing | NAD+ + D-Sorbitol => D-Fructose + H+ + NADH | cytosol | 1.1.1.15 | WP_079101225.1 | -